Organism: Geoglobus acetivorans SBH6, genome GCA_000789255.1 (Euryarchaeota); 8 of 8 orthologous groups of one pathway present.

- NtpA, Archaeal/vacuolar-type H+-ATPase catalytic subunit A/Vma1 (COG1155; EC 7.1.2.2): GACE_1731 (AIY90761.1, 578 aa)
- NtpB, Archaeal/vacuolar-type H+-ATPase subunit B/Vma2 (COG1156; EC 7.1.2.2): GACE_1730 (AIY90760.1, 463 aa)
- NtpI, Archaeal/vacuolar-type H+-ATPase subunit I/STV1 (COG1269; EC 7.1.2.2): GACE_1277 (AIY90318.1, 207 aa), GACE_1736 (AIY90766.1, 649 aa)
- NtpE, Archaeal/vacuolar-type H+-ATPase subunit E/Vma4 (COG1390; EC 7.1.2.2): GACE_1734 (AIY90764.1, 183 aa)
- NtpD, Archaeal/vacuolar-type H+-ATPase subunit D/Vma8 (COG1394; EC 7.1.2.2): GACE_1729 (AIY90759.1, 209 aa)
- NtpF, Archaeal/vacuolar-type H+-ATPase subunit F/Vma7 (COG1436; EC 7.1.2.2): GACE_1732 (AIY90762.1, 101 aa)
- NtpC, Archaeal/vacuolar-type H+-ATPase subunit C/Vma6 (COG1527; EC 7.1.2.2): GACE_1733 (AIY90763.1, 347 aa)
- NtpH, Archaeal/vacuolar-type H+-ATPase subunit H (COG2811; EC 7.1.2.2): GACE_1737 (AIY90767.1, 109 aa)

Pathway or system: A/V-type ATP synthase.
